A KEGG organism pathway
Organism: Lentilactobacillus laojiaonis (Prokaryotes > Bacteria > Bacilli > Lentilactobacillus)
The steps and any description are KEGG's general ones. This genome's genes are matched to them by orthology.
Only part of this genome's gene assignments is listed here.

## Genes
* xth (LHL71_00120): exodeoxyribonuclease III [K01142; EC 3.1.11.2]
* xth (LHL71_04450): exodeoxyribonuclease III [K01142; EC 3.1.11.2]
* LHL71_03535: deoxyribonuclease IV [K01151; EC 3.1.21.2]
* ligA (LHL71_01370): NAD-dependent DNA ligase LigA [K01972; EC 6.5.1.2]
* polA (LHL71_02440): DNA polymerase I [K02335; EC 2.7.7.7]
* LHL71_04475: uracil-DNA glycosylase [K03648; EC 3.2.2.27]
* LHL71_00570: DNA-3-methyladenine glycosylase [K03652; EC 3.2.2.21]
* recJ (LHL71_02085): single-stranded-DNA-specific exonuclease [K07462; EC 3.1.-.-]
* mutM (LHL71_02445): DNA-formamidopyrimidine glycosylase [K10563; EC 3.2.2.23, 4.2.99.18]
* LHL71_00735: uracil-DNA glycosylase [K21929; EC 3.2.2.27]

The pathway described above: Base excision repair - Lentilactobacillus laojiaonis
KEGG pathway llao03410
Class: Genetic Information Processing > Replication and repair

Base excision repair (BER) is the predominant DNA damage repair pathway for the processing of small base lesions, derived from oxidation and alkylation damages. BER is normally defined as DNA repair initiated by lesion-specific DNA glycosylases and completed by either of the two sub-pathways: short-patch BER where only one nucleotide is replaced and long-patch BER where 2-13 nucleotides are replaced. Each sub-pathway of BER relies on the formation of protein complexes that assemble at the site of the DNA lesion and facilitate repair in a coordinated fashion. This process of complex formation appears to provide an increase in specificity and efficiency to the BER pathway, thereby facilitating the maintenance of genome integrity by preventing the accumulation of highly toxic repair intermediates.
